# Alanine, aspartate and glutamate metabolism - Methanobacterium sp. BAmetb5
KEGG pathway meto00250
Organism: Methanobacterium sp. BAmetb5 (Prokaryotes > Archaea > Methanobacteriota > Methanobacterium)
Derived from the reference map by orthology, which does not show that the pathway is active here.
Class: Metabolism > Amino acid metabolism

[Reactions]
* L-Glutamate => 4-Aminobutanoate. L-Glutamate <=> 4-Aminobutanoate + CO2 (R00261, EC 4.1.1.15). Catalysed by glutamate decarboxylase: CIT02_10390.
* L-Glutamate <=> Ammonia + 2-Oxoglutarate. L-Glutamate + NADP+ + H2O <=> 2-Oxoglutarate + Ammonia + NADPH + H+ (R00248, EC 1.4.1.4). Catalysed by glutamate dehydrogenase (NADP+): CIT02_01620.
* L-Glutamate => L-Glutamine. ATP + L-Glutamate + Ammonia <=> ADP + Orthophosphate + L-Glutamine (R00253, EC 6.3.1.2). Catalysed by glutamine synthetase: CIT02_03985, glnA (CIT02_06270).
* L-Glutamine => Ammonia + L-Glutamate. L-Glutamine + H2O <=> L-Glutamate + Ammonia (R00256, EC 3.5.1.2, 6.3.5.5). Catalysed by carbamoyl-phosphate synthase large subunit: CIT02_04490; carbamoyl-phosphate synthase small subunit: CIT02_04485; phosphoribosylformylglycinamidine synthase subunit PurQ / glutaminase: CIT02_03830.
* L-Glutamine => Carbamoyl phosphate. 2 ATP + L-Glutamine + HCO3- + H2O <=> 2 ADP + Orthophosphate + L-Glutamate + Carbamoyl phosphate (R00575, EC 6.3.5.5). Catalysed by carbamoyl-phosphate synthase large subunit: CIT02_04490; carbamoyl-phosphate synthase small subunit: CIT02_04485.
* 2-Oxoglutaramate => 2-Oxoglutarate. 2-Oxoglutaramate + H2O <=> 2-Oxoglutarate + Ammonia (R00269, EC 3.5.1.3). Catalysed by omega-amidase: CIT02_01900.
* L-Glutamine => D-Glucosamine 6-phosphate. L-Glutamine + D-Fructose 6-phosphate <=> L-Glutamate + D-Glucosamine 6-phosphate (R00768, EC 2.6.1.16). Catalysed by glutamine---fructose-6-phosphate transaminase (isomerizing): CIT02_03375, glmS (CIT02_03815).
* L-Glutamine => 5-Phosphoribosylamine. 5-Phosphoribosylamine + Diphosphate + L-Glutamate <=> L-Glutamine + 5-Phospho-alpha-D-ribose 1-diphosphate + H2O (R01072, EC 2.4.2.14). Catalysed by amidophosphoribosyltransferase: purF (CIT02_05285).
* Pyruvate => L-Alanine. L-Alanine + NAD+ + H2O <=> Pyruvate + Ammonia + NADH + H+ (R00396, EC 1.4.1.1). Catalysed by alanine dehydrogenase: CIT02_06930.
* 2-Oxosuccinamate => Oxaloacetate. 2-Oxosuccinamate + H2O <=> Oxaloacetate + Ammonia (R00348, EC 3.5.1.3). Catalysed by omega-amidase: CIT02_01900.
* L-Aspartate <=> Oxaloacetate. L-Aspartate + 2-Oxoglutarate <=> Oxaloacetate + L-Glutamate (R00355, EC 2.6.1.1). Catalysed by aspartate aminotransferase: CIT02_11005, CIT02_11770.
* L-Aspartate <=> L-Asparagine. ATP + L-Aspartate + L-Glutamine + H2O <=> AMP + Diphosphate + L-Asparagine + L-Glutamate (R00578, EC 6.3.5.4). Catalysed by asparagine synthase (glutamine-hydrolysing): asnB (CIT02_00535), asnB (CIT02_02695).
* L-Aspartate => N6-(1,2-Dicarboxyethyl)-AMP. GTP + IMP + L-Aspartate <=> GDP + Orthophosphate + N6-(1,2-Dicarboxyethyl)-AMP (R01135, EC 6.3.4.4). Catalysed by adenylosuccinate synthase: CIT02_00450.
* N6-(1,2-Dicarboxyethyl)-AMP => Fumarate. N6-(1,2-Dicarboxyethyl)-AMP <=> Fumarate + AMP (R01083, EC 4.3.2.2). Catalysed by adenylosuccinate lyase: CIT02_06625.
* L-Aspartate => N-Carbamoyl-L-aspartate. Carbamoyl phosphate + L-Aspartate <=> Orthophosphate + N-Carbamoyl-L-aspartate (R01397, EC 2.1.3.2). Catalysed by aspartate carbamoyltransferase catalytic subunit: pyrB (CIT02_07330); aspartate carbamoyltransferase regulatory subunit: CIT02_00855.
* L-Aspartate => N-(L-Arginino)succinate. ATP + L-Citrulline + L-Aspartate <=> AMP + Diphosphate + N-(L-Arginino)succinate (R01954, EC 6.3.4.5). Catalysed by argininosuccinate synthase: CIT02_08480.
* N-(L-Arginino)succinate => Fumarate. N-(L-Arginino)succinate <=> Fumarate + L-Arginine (R01086, EC 4.3.2.1). Catalysed by argininosuccinate lyase: argH (CIT02_11040).

[Compounds on the reference map, across all species]
Ammonia; Pyruvate; L-Glutamate; 2-Oxoglutarate; Oxaloacetate; L-Alanine; Succinate; L-Aspartate; L-Glutamine; Fumarate; L-Asparagine; Citrate; Carbamoyl phosphate; Succinate semialdehyde; 4-Aminobutanoate; D-Glucosamine 6-phosphate; D-Aspartate; N-Carbamoyl-L-aspartate; 2-Oxoglutaramate; N-Acetyl-L-aspartate; 2-Oxosuccinamate; 5-Phosphoribosylamine; N-(L-Arginino)succinate; N6-(1,2-Dicarboxyethyl)-AMP; (S)-1-Pyrroline-5-carboxylate; N-Acetylaspartylglutamate; beta-Citryl-L-glutamate; N-Acetylaspartylglutamylglutamate

[Related pathways]
* Glycolysis / Gluconeogenesis; Citrate cycle (TCA cycle); Arginine biosynthesis; Purine metabolism; Pyrimidine metabolism; Glycine, serine and threonine metabolism; Monobactam biosynthesis; Lysine biosynthesis; Arginine and proline metabolism; Histidine metabolism; beta-Alanine metabolism; D-Amino acid metabolism; Amino sugar and nucleotide sugar metabolism; Pyruvate metabolism; Glyoxylate and dicarboxylate metabolism; Butanoate metabolism; C5-Branched dibasic acid metabolism; Nicotinate and nicotinamide metabolism; Pantothenate and CoA biosynthesis; Porphyrin metabolism; Nitrogen metabolism
